Methylglyoxal degradation in Cavenderia fasciculata

Class: Secondary metabolite metabolism. Proteins placed by automatic annotation (unreviewed entries).

Sub-pathway: (R)-lactate from methylglyoxal
Step 1 of 2: lactoylglutathione lyase (EC 4.4.1.5). Genes: gloA (DFA_10071, F4Q970)
  (R)-S-lactoylglutathione = methylglyoxal + glutathione [RHEA:19069]
